Tricarboxylic acid cycle in Endozoicomonas numazuensis

Class: Carbohydrate metabolism. Proteins placed by automatic annotation (unreviewed entries).

Sub-pathway: isocitrate from oxaloacetate
Step 1 of 2: citrate synthase (unknown stereospecificity) (EC 2.3.3.16); citrate (Si)-synthase (EC 2.3.3.1). Genes: gltA (GZ78_15100, A0A081NFF1)
  oxaloacetate + acetyl-CoA + H2O = citrate + CoA + H(+) [RHEA:16845]
Step 1 of 2: citrate synthase (unknown stereospecificity) (EC 2.3.3.16); citrate (Si)-synthase (EC 2.3.3.1); 2-methylcitrate synthase (EC 2.3.3.5). Genes: GZ78_27615 (A0A081N185)
  oxaloacetate + acetyl-CoA + H2O = citrate + CoA + H(+) [RHEA:16845]
  propanoyl-CoA + oxaloacetate + H2O = (2S,3S)-2-methylcitrate + CoA + H(+) [RHEA:23780]
Step 2 of 2: aconitate hydratase (EC 4.2.1.3); 2-methylisocitrate dehydratase (EC 4.2.1.99). Genes: GZ78_27200 (A0A081N120)
  citrate = D-threo-isocitrate [RHEA:10336]
  (2S,3R)-3-hydroxybutane-1,2,3-tricarboxylate = 2-methyl-cis-aconitate + H2O [RHEA:17941]

Sub-pathway: succinate from succinyl-CoA (ligase route)
Step 1 of 1: succinate--CoA ligase (ADP-forming) (EC 6.2.1.5); succinate--CoA ligase (GDP-forming) (EC 6.2.1.4). Genes: sucD (GZ78_15050, A0A081NFE2), sucC (GZ78_15055, A0A081NFE3)
  succinate + ATP + CoA = succinyl-CoA + ADP + phosphate [RHEA:17661]
  GTP + succinate + CoA = succinyl-CoA + GDP + phosphate [RHEA:22120]

Sub-pathway: fumarate from succinate (eukaryal route)
Step 1 of 1: succinate dehydrogenase (EC 1.3.5.1). Genes: sdhA (GZ78_15085, A0A081NFE8)
  a quinone + succinate = fumarate + a quinol [RHEA:40523]

Sub-pathway: (S)-malate from fumarate
Step 1 of 1: fumarate hydratase (EC 4.2.1.2). Genes: aspA (GZ78_03510, A0A081NKX1)
  (S)-malate = fumarate + H2O [RHEA:12460]

Not placed at a step:
Other members. Genes: GZ78_15090 (A0A081NFE9)
